Pathway: Homologous recombination - Pseudomonas anuradhapurensis
KEGG pathway panh03440
Organism: Pseudomonas anuradhapurensis (Prokaryotes > Bacteria > other Gammaproteobacteria > Pseudomonas)
The steps and any description are KEGG's general ones. This genome's genes are matched to them by orthology.
Class: Genetic Information Processing > Replication and repair

Homologous recombination (HR) is essential for the accurate repair of DNA double-strand breaks (DSBs), potentially lethal lesions. HR takes place in the late S-G2 phase of the cell cycle and involves the generation of a single-stranded region of DNA, followed by strand invasion, formation of a Holliday junction, DNA synthesis using the intact strand as a template, branch migration and resolution. It is investigated that RecA/Rad51 family proteins play a central role. The breast cancer susceptibility protein Brca2 and the RecQ helicase BLM (Bloom syndrome mutated) are tumor suppressors that maintain genome integrity, at least in part, through HR.

[Genes]
* recJ (HU763_005535): single-stranded-DNA-specific exonuclease RecJ [K07462; EC 3.1.-.-]
* HU763_002405: single-stranded DNA-binding protein [K03111]
* recF (HU763_000015): DNA replication/repair protein RecF [K03629]
* recO (HU763_019305): DNA repair protein RecO [K03584]
* recR (HU763_016550): recombination mediator RecR [K06187]
* recA (HU763_006095): recombinase RecA [K03553]
* polA (HU763_000420): DNA polymerase I [K02335; EC 2.7.7.7]
* ruvA (HU763_018230): Holliday junction branch migration protein RuvA [K03550]
* ruvB (HU763_018225): Holliday junction branch migration DNA helicase RuvB [K03551; EC 5.6.2.4]
* ruvC (HU763_018235): crossover junction endodeoxyribonuclease RuvC [K01159; EC 3.1.21.10]
* recG (HU763_024140): ATP-dependent DNA helicase RecG [K03655; EC 5.6.2.4]
* recB (HU763_020850): exodeoxyribonuclease V subunit beta [K03582; EC 3.1.11.5]
* recC (HU763_020855): exodeoxyribonuclease V subunit gamma [K03583; EC 3.1.11.5]
* recD (HU763_020845): exodeoxyribonuclease V subunit alpha [K03581; EC 3.1.11.5]
* dnaE (HU763_005905): DNA polymerase III subunit alpha [K02337; EC 2.7.7.7]
* dnaN (HU763_000010): DNA polymerase III subunit beta [K02338; EC 2.7.7.7]
* dnaX (HU763_016560): DNA polymerase III subunit gamma/tau [K02343; EC 2.7.7.7]
* holA (HU763_021450): DNA polymerase III subunit delta [K02340; EC 2.7.7.7]
* HU763_007740: DNA polymerase III subunit delta' [K02341; EC 2.7.7.7]
* HU763_001635: 3'-5' exonuclease [K02342; EC 2.7.7.7]
* dnaQ (HU763_016020): DNA polymerase III subunit epsilon [K02342; EC 2.7.7.7]
* HU763_021305: 3'-5' exonuclease [K02342; EC 2.7.7.7]
* HU763_004940: DNA polymerase III subunit chi [K02339; EC 2.7.7.7]
* HU763_022965: primosomal protein N' [K04066; EC 5.6.2.4]
